Folate transport and metabolism - Ketobacter alkanivorans
KEGG pathway kak04981
Organism: Ketobacter alkanivorans (Prokaryotes > Bacteria > other Gammaproteobacteria > Ketobacter)
Genes are placed on KEGG's reference pathway by orthology. The organism may not use every step.
Class: Organismal Systems > Digestive system

[Genes]
* Kalk_13450: 5-formyltetrahydrofolate cyclo-ligase [K01934; EC 6.3.3.2]
* Kalk_13660: dihydrofolate reductase [K00287; EC 1.5.1.3]
* glyA (Kalk_15115): serine hydroxymethyltransferase [K00600; EC 2.1.2.1]
* Kalk_13655: thymidylate synthase [K00560; EC 2.1.1.45]
* Kalk_01335: methionine synthase [K00548; EC 2.1.1.13]
